Path2Models BMID000000141857: Glucosinolate biosynthesis
Organism: Exiguobacterium sp. (strain ATCC BAA-1283 / AT1b)
4 reactions and 4 genes.
The model assigns no subsystems; reactions are grouped by the KEGG pathway of their KEGG reaction, so a group may be only a fragment of its pathway. Arrows are two-way because the pipeline did not curate directions.

- 4-methylthio-2-oxobutanoate + an L-amino acid ⇌ a 2-oxocarboxylate + L-methionine zwitterion in the intracellular. L-methionine:2-oxo-acid aminotransferase (EC 2.6.1.-, 2.6.1.88), encoded by MetaCyc_GI4R_755_MONOMER.
- 3-methyl-2-oxobutanoate + L-glutamate ⇌ L-valine zwitterion + 2-oxoglutarate in the intracellular. L-Valine:2-oxoglutarate aminotransferase (EC 2.6.1.42, 2.6.1.6), encoded by EAT1b_2265 or EAT1b_0510 or MetaCyc_GI4R_2341_MONOMER.
- 2-oxoglutarate + L-isoleucine zwitterion ⇌ (S)-3-methyl-2-oxovalerate + L-glutamate in the intracellular. L-Isoleucine:2-oxoglutarate aminotransferase (EC 2.6.1.42, 2.6.1.67), encoded by EAT1b_2265 or EAT1b_0510 or MetaCyc_GI4R_2341_MONOMER.
- 4-methyl-2-oxopentanoate + L-glutamate ⇌ L-leucine zwitterion + 2-oxoglutarate in the intracellular. L-Leucine:2-oxoglutarate aminotransferase (EC 2.6.1.42, 2.6.1.6, 2.6.1.67), encoded by EAT1b_2265 or EAT1b_0510 or MetaCyc_GI4R_2341_MONOMER.